KBase model GCF_000304355.2: Propanoate metabolism
Organism: Methanoculleus bourgensis MS2
3 reactions and 1 gene.
The model file names no subsystems; reactions are grouped by the subsystem or pathway that their identifiers have in BiGG, VMH, KEGG or MetaCyc, so a group may be only a fragment of its pathway.

reaction | equation | compartment | EC | gene rule | PMID
ATP:propanoate adenylyltransferase | PPi + Propionyladenylate => ATP + Propionate | cytosol | 6.2.1.1, 6.2.1.17 | acs [BN140_RS00165] and acs [BN140_RS06545] | -
Propanoate:CoA ligase (ADP-forming) | ATP + CoA + Propionate <=> ADP + Phosphate + Propionyl-CoA | cytosol | 6.2.1.13 | acs [BN140_RS00165] and acs [BN140_RS06545] | -
Propionyladenylate:CoA propionyltransferase | CoA + Propionyladenylate => AMP + H+ + Propionyl-CoA | cytosol | 6.2.1.1, 6.2.1.17 | acs [BN140_RS00165] and acs [BN140_RS06545] | -